Protein biosynthesis > organelle machinery > mitochondrial ribosome > small ribosomal subunit proteome > component mtRPS15
Carpinus fangiana, MapMan bin assignment (PLAZA 5.0)

Identifier: 17.7.1.2.13
Parent bin: Protein biosynthesis > organelle machinery > mitochondrial ribosome > small ribosomal subunit proteome

Genes assigned to this bin (1):
- Cfa001907
